Glycerol degradation via glycerol kinase pathway in Mandrillus leucophaeus

Class: Polyol metabolism. Proteins placed by automatic annotation (unreviewed entries).

Sub-pathway: sn-glycerol 3-phosphate from glycerol
Step 1 of 1: glycerol kinase (EC 2.7.1.30). Genes: ENSMLEG00000036715.1 (A0A2K5ZB75)
  glycerol + ATP = sn-glycerol 3-phosphate + ADP + H(+) [RHEA:21644]

Not placed at a step:
Other members. Genes: ENSMLEG00000019097.1 (A0A2K5XLQ9), ENSMLEG00000020323.1 (A0A2K5XNA7), ENSMLEG00000031590.1 (A0A2K5YH55)
